YL32 (AGStecher/OMM12-Resource): guanosine ribonucleotides de novo biosynthesis
Organism: Enterocloster clostridioformis
19 reactions and 6 genes.

reaction | equation | compartment | EC | gene rule | PMID
ATP:2'-deoxy-5-hydroxymethylcytidine-5'-diphosphate phosphotransferase | ATP + 2'-Deoxy-5-hydroxymethylcytidine-5'-diphosphate <=> ADP + 2'-Deoxy-5-hydroxymethylcytidine-5'-triphosphate | cytosol | 2.7.4.6 | QQR02996_1 | -
ATP:UDP phosphotransferase | ATP + UDP <=> ADP + UTP | cytosol | 2.7.4.6 | QQR02996_1 | -
ATP:GDP phosphotransferase | ATP + GDP <=> ADP + GTP | cytosol | 2.7.4.6 | QQR02996_1 | -
ATP:nucleoside-diphosphate phosphotransferase | ATP + NDP <=> ADP + NTP | cytosol | 2.7.4.6 | QQR02996_1 | -
ATP:CDP phosphotransferase | ATP + CDP <=> ADP + CTP | cytosol | 2.7.4.6 | QQR02996_1 | -
ATP:IDP phosphotransferase | ATP + IDP <=> ADP + ITP | cytosol | 2.7.4.6 | QQR02996_1 | -
IMP:NAD+ oxidoreductase | H2O + NAD + IMP <=> H+ + NADH + XMP | cytosol | 1.1.1.205, 1.2.1.14 | QQQ99045_1 or QQR02194_1 | -
Xanthosine-5'-phosphate:ammonia ligase (AMP-forming) | ATP + NH3 + XMP => PPi + 3 H+ + AMP + GMP | cytosol | 6.3.5.2, 6.3.4.1 | QQQ98431_1 or QQQ99189_1 | -
ATP:GMP phosphotransferase | H+ + ATP + GMP <=> ADP + GDP | cytosol | 2.7.4.8 | QQR00878_1 | -
Xanthosine-5'-phosphate:L-glutamine amido-ligase (AMP-forming) | H2O + ATP + L-Glutamine + XMP => PPi + 3 H+ + L-Glutamate + AMP + GMP | cytosol | 6.3.5.2, 6.3.4.1 | QQQ98431_1 or QQQ99189_1 | -
ATP:dADP phosphotransferase | ATP + dADP <=> ADP + dATP | cytosol | 2.7.4.6 | QQR02996_1 | -
ATP:(d)GMP phosphotransferase | H+ + ATP + dGMP <=> ADP + dGDP | cytosol | 2.7.4.8 | QQR00878_1 | -
ATP:dGDP phosphotransferase | ATP + dGDP <=> ADP + dGTP | cytosol | 2.7.4.6 | QQR02996_1 | -
ATP:dTDP phosphotransferase | ATP + dTDP <=> ADP + TTP | cytosol | 2.7.4.6 | QQR02996_1 | -
ATP:dCDP phosphotransferase | ATP + dCDP <=> ADP + dCTP | cytosol | 2.7.4.6 | QQR02996_1 | -
ATP:dUDP phosphotransferase | ATP + dUDP <=> ADP + dUTP | cytosol | 2.7.4.6 | QQR02996_1 | -
ATP:dIDP phosphotransferase | ATP + dIDP <=> ADP + dITP | cytosol | 2.7.4.6 | QQR02996_1 | -
6-thioinosine 5'-monophosphate:NAD+ oxidoreductase | H2O + NAD + 6-Thioinosine 5'-monophosphate <=> H+ + NADH + 6-Thioxanthine 5'-monophosphate | cytosol | 1.1.1.205, 1.2.1.14 | QQQ99045_1 or QQR02194_1 | -
6-thioxanthine 5'-monophosphate:L-glutamine amido-ligase (AMP-forming) | H2O + ATP + L-Glutamine + 6-Thioxanthine 5'-monophosphate => PPi + 3 H+ + L-Glutamate + AMP + 6-Thioguanosine monophosphate | cytosol | 6.3.5.2, 6.3.4.1 | QQQ98431_1 or QQQ99189_1 | -

Genes: QQR02996_1, QQR00878_1, QQQ99045_1, QQR02194_1, QQQ98431_1, QQQ99189_1